Pathway: Pyruvate metabolism - Acinetobacter nosocomialis
KEGG pathway ano00620
Organism: Acinetobacter nosocomialis (Prokaryotes > Bacteria > other Gammaproteobacteria > Acinetobacter)
Projected from a reference pathway through KEGG orthologs, so not all of it need apply to this organism.
Class: Metabolism > Carbohydrate metabolism

Pyruvate oxidation, pyruvate => acetyl-CoA (module M00307, complete in this genome):
Step 1: Pyruvate + Thiamin diphosphate => 2-(alpha-Hydroxyethyl)thiamine diphosphate. Pyruvate + Thiamin diphosphate <=> 2-(alpha-Hydroxyethyl)thiamine diphosphate + CO2 (R00014, EC 1.2.4.1). Catalysed by pyruvate dehydrogenase E1 component: aceE (RR32_00785).
Step 2: 2-(alpha-Hydroxyethyl)thiamine diphosphate + Enzyme N6-(lipoyl)lysine <=> [Dihydrolipoyllysine-residue acetyltransferase] S-acetyldihydrolipoyllysine + Thiamin diphosphate (R03270, EC 1.2.4.1). Catalysed by pyruvate dehydrogenase E1 component: aceE.
Step 3: [Dihydrolipoyllysine-residue acetyltransferase] S-acetyldihydrolipoyllysine <=> Acetyl-CoA + Enzyme N6-(dihydrolipoyl)lysine. Acetyl-CoA + Enzyme N6-(dihydrolipoyl)lysine <=> CoA + [Dihydrolipoyllysine-residue acetyltransferase] S-acetyldihydrolipoyllysine (R02569, EC 2.3.1.12). Catalysed by pyruvate dehydrogenase E2 component (dihydrolipoyllysine-residue acetyltransferase): RR32_00790, RR32_09495.
Alternative to steps 1-3: Pyruvate => Acetyl-CoA. Pyruvate + CoA + NAD+ <=> Acetyl-CoA + CO2 + NADH + H+ (R00209, EC 1.2.1.104). Catalysed by pyruvate dehydrogenase E1 component: aceE; dihydrolipoyl dehydrogenase: RR32_02730, RR32_03975, RR32_09490; pyruvate dehydrogenase E2 component (dihydrolipoyllysine-residue acetyltransferase): RR32_00790, RR32_09495.
Step 4: Enzyme N6-(dihydrolipoyl)lysine <=> Enzyme N6-(lipoyl)lysine. Enzyme N6-(dihydrolipoyl)lysine + NAD+ <=> Enzyme N6-(lipoyl)lysine + NADH + H+ (R07618, EC 1.8.1.4). Catalysed by dihydrolipoyl dehydrogenase: RR32_02730, RR32_03975, RR32_09490.

Phosphate acetyltransferase-acetate kinase pathway, acetyl-CoA => acetate (module M00579, complete in this genome):
Step 1: Acetyl-CoA <=> Acetyl phosphate. Acetyl-CoA + Orthophosphate <=> CoA + Acetyl phosphate (R00230, EC 2.3.1.8). Catalysed by phosphate acetyltransferase: RR32_15630.
Step 2: Acetyl phosphate <=> Acetate. ATP + Acetate <=> ADP + Acetyl phosphate (R00315, EC 2.7.2.1). Catalysed by acetate kinase: RR32_15625.

CAM (Crassulacean acid metabolism), dark (module M00168, complete in this genome):
Step 1: Phosphoenolpyruvate + CO2 => Oxaloacetate. Orthophosphate + Oxaloacetate <=> H2O + Phosphoenolpyruvate + CO2 (R00345, EC 4.1.1.31). Catalysed by phosphoenolpyruvate carboxylase: RR32_00155.
Step 2: Oxaloacetate <=> (S)-Malate. (S)-Malate + NAD+ <=> Oxaloacetate + NADH + H+ (R00342, EC 1.1.1.37). Catalysed by malate dehydrogenase: RR32_02485.

Further reactions:
(S)-Malate <=> Pyruvate + CO2. (S)-Malate + NADP+ <=> Pyruvate + CO2 + NADPH + H+ (R00216, EC 1.1.1.40). Catalysed by malate dehydrogenase (oxaloacetate-decarboxylating)(NADP+): RR32_05720.
Pyruvate <=> Phosphoenolpyruvate. ATP + Pyruvate + H2O <=> AMP + Phosphoenolpyruvate + Orthophosphate (R00199, EC 2.7.9.2). Catalysed by pyruvate, water dikinase: RR32_07010.
Acetate <=> Acetyl adenylate. ATP + Acetate <=> Diphosphate + Acetyl adenylate (R00316, EC 6.2.1.1). Catalysed by acetyl-CoA synthetase: RR32_00880, RR32_07110, RR32_17505.
Acetyl adenylate <=> Acetyl-CoA. Acetyl adenylate + CoA <=> AMP + Acetyl-CoA (R00236, EC 6.2.1.1). Catalysed by acetyl-CoA synthetase: RR32_00880, RR32_07110, RR32_17505.
Acetyl-CoA => Acetoacetyl-CoA. 2 Acetyl-CoA <=> CoA + Acetoacetyl-CoA (R00238, EC 2.3.1.9). Catalysed by acetyl-CoA C-acetyltransferase: RR32_03120, RR32_03165, RR32_07600, RR32_09355.
Acetyl-CoA => (S)-Malate. (S)-Malate + CoA <=> Acetyl-CoA + H2O + Glyoxylate (R00472, EC 2.3.3.9). Catalysed by malate synthase: RR32_09985.
(S)-Malate <=> Pyruvate. (S)-Malate + NAD+ <=> Pyruvate + CO2 + NADH + H+ (R00214, EC 1.1.1.38). Catalysed by malate dehydrogenase (oxaloacetate-decarboxylating): RR32_17310.
Pyruvate => Acetate. Pyruvate + Ubiquinone + H2O <=> Acetate + Ubiquinol + CO2 (R03145, EC 1.2.5.1). Catalysed by pyruvate dehydrogenase (quinone): RR32_01410.
Acetate <=> Acetyl-CoA. Succinyl-CoA + Acetate <=> Acetyl-CoA + Succinate (R10343, EC 2.8.3.18). Catalysed by succinyl-CoA:acetate CoA-transferase: RR32_01375.
Acetyl-CoA => Malonyl-CoA. ATP + Acetyl-CoA + HCO3- <=> ADP + Orthophosphate + Malonyl-CoA (R00742, EC 6.4.1.2). Catalysed by acetyl-CoA carboxylase, biotin carboxylase subunit: RR32_07750; acetyl-CoA carboxylase carboxyl transferase subunit alpha: RR32_15020; acetyl-CoA carboxylase carboxyl transferase subunit beta: RR32_03045; acetyl-CoA carboxylase biotin carboxyl carrier protein: RR32_07755; acetyl-CoA/propionyl-CoA/long-chain acyl-CoA carboxylase, biotin carboxylase, biotin carboxyl carrier protein: RR32_11700.
Acetyl-CoA => alpha-Isopropylmalate. alpha-Isopropylmalate + CoA <=> Acetyl-CoA + 3-Methyl-2-oxobutanoic acid + H2O (R01213, EC 2.3.3.13). Catalysed by 2-isopropylmalate synthase: RR32_15675.
Pyruvate <=> (R)-Lactate. (R)-Lactate + Quinone <=> Pyruvate + Hydroquinone (R11591, EC 1.1.5.12). Catalysed by D-lactate dehydrogenase (quinone): RR32_17675.
(R)-Lactate <=> Pyruvate. (R)-Lactate + NAD+ <=> Pyruvate + NADH + H+ (R00704, EC 1.1.1.28). Catalysed by D-lactate dehydrogenase (quinone): RR32_17675.
Oxaloacetate <=> Phosphoenolpyruvate. GTP + Oxaloacetate <=> GDP + Phosphoenolpyruvate + CO2 (R00431, EC 4.1.1.32). Catalysed by phosphoenolpyruvate carboxykinase (GTP): RR32_04170.
Oxaloacetate <=> Phosphoenolpyruvate. ITP + Oxaloacetate <=> IDP + Phosphoenolpyruvate + CO2 (R00726, EC 4.1.1.32). Catalysed by phosphoenolpyruvate carboxykinase (GTP): RR32_04170.
(S)-Malate <=> Fumarate. (S)-Malate <=> Fumarate + H2O (R01082, EC 4.2.1.2). Catalysed by fumarate hydratase, class I: RR32_15635; fumarate hydratase, class II: RR32_07875.
(S)-Malate <=> Oxaloacetate. (S)-Malate + FAD <=> Oxaloacetate + FADH2 (R01257, EC 1.1.5.4). Catalysed by malate dehydrogenase (quinone): RR32_13515.
(S)-Lactate => Pyruvate. (S)-Lactate + 2 Ferricytochrome c <=> Pyruvate + 2 Ferrocytochrome c + 2 H+ (R00196, EC 1.1.2.3). Catalysed by L-lactate dehydrogenase (cytochrome): lldD (RR32_17680).
Ethanol <=> Acetaldehyde. Ethanol + NADP+ <=> Acetaldehyde + NADPH + H+ (R00746, EC 1.1.1.2). Catalysed by alcohol/geraniol dehydrogenase (NADP+): RR32_00225.
Acetaldehyde <=> Acetate. Acetaldehyde + NADP+ + H2O <=> Acetate + NADPH + H+ (R00711, EC 1.2.1.-). Catalysed by aldehyde dehydrogenase: RR32_07335.
Ethanol <=> Acetaldehyde. Ethanol + NAD+ <=> Acetaldehyde + NADH + H+ (R00754, EC 1.1.1.1). Catalysed by S-(hydroxymethyl)glutathione dehydrogenase / alcohol dehydrogenase: RR32_09050, RR32_18300; alcohol dehydrogenase: RR32_07350.
(R)-S-Lactoylglutathione => (R)-Lactate. (R)-S-Lactoylglutathione + H2O <=> Glutathione + (R)-Lactate (R01736, EC 3.1.2.6). Catalysed by hydroxyacylglutathione hydrolase: RR32_06870, RR32_16150.
Methylglyoxal => (R)-Lactate. (R)-Lactate <=> Methylglyoxal + H2O (R09796, EC 4.2.1.130). Catalysed by D-lactate dehydratase / protein deglycase: RR32_03570.
(R)-S-Lactoylglutathione <=> Methylglyoxal. (R)-S-Lactoylglutathione <=> Glutathione + Methylglyoxal (R02530, EC 4.4.1.5). Catalysed by lactoylglutathione lyase: RR32_05490.

Other genes on the map:
RR32_06385: bifunctional glyoxylate/hydroxypyruvate reductase B [K00090; EC 1.1.1.79, 1.1.1.81, 1.1.1.215]
RR32_02415: fumarylacetoacetate hydrolase [K29029; EC 5.3.2.2]

Modules complete in this genome:
Phosphate acetyltransferase-acetate kinase pathway, acetyl-CoA => acetate (M00579)
CAM (Crassulacean acid metabolism), dark (M00168)
Pyruvate oxidation, pyruvate => acetyl-CoA (M00307)
